Thiamine biosynthesis in Flavihumibacter rivuli IMCC34838

Genome GCF_018595685.2 (Bacteroidota); 2 of 11 orthologous groups present.

- ThiH, 2-iminoacetate synthase ThiH (COG1060; EC 4.1.99.19): KJS94_RS06925 (WP_214446582.1, 390 aa), KJS94_RS13070 (WP_214447928.1, 374 aa)
  L-tyrosine + S-adenosyl-L-methionine + NADPH = 2-iminoacetate + 4-methylphenol + 5'-deoxyadenosine + L-methionine + NADP(+)
- ThiL, Thiamine monophosphate kinase (COG0611; EC 2.7.4.16): KJS94_RS13280 (WP_214447969.1, 345 aa)
  thiamine phosphate + ATP = thiamine diphosphate + ADP
Not found in this genome: ThiC (COG0422), ThiD (COG0351), ThiS (COG2104), ThiE (COG0352), ThiI (COG0301), ThiG (COG2022), ThiM (COG2145), ThiN (COG1564), ThiR (COG1992)
